EMBL GEMs Streptomyces tsukubensis F601: Galactose metabolism
Organism: Streptomyces tsukubensis F601
3 reactions and 2 genes.
The model file names no subsystems; reactions are grouped by the subsystem or pathway that their identifiers have in BiGG, VMH, KEGG or MetaCyc, so a group may be only a fragment of its pathway.

1. Galactose 1 phosphate uridylyltransferase (GALT), EC 2.7.7.64
   Alpha-D-Galactose 1-phosphate + H+ + UTP <=> Diphosphate + UDPgalactose  (cytosol)
   Genes: WP_077970139.1

2. Beta-glucuronidase (tryptophanyl) (GLCAASE3)
   H2O + Tryptophanyl-beta-D-glucuronide => D-Glucuronate + H+ + L-Tryptophan  (cytosol)
   Genes: WP_077972286.1

3. Glucuronosyltransferase (tryptophanyl) (GLCURT)
   L-Tryptophan + UDP-D-glucuronate <=> UDP + Tryptophanyl-beta-D-glucuronide  (cytosol)